One subsystem of AGORA2 Campylobacter hominis ATCC BAA 381, a genome-scale metabolic model of Campylobacter hominis ATCC BAA 381, version 2.01: 6 reactions and 1 gene.

reaction | equation | compartment | EC | gene rule | PMID
Formate Dehydrogenase | Formate + NAD+ → CO2 + NADH | cytosol | 1.2.1.2 | - | -
Glycolaldehyde Dehydrogenase | glycolaldehyde + H2O + NAD+ → glycolate + 2 H+ + NADH | cytosol | 1.2.1.21 | - | -
Glycolate dehydrogenase (NAD) | glycolate + NAD+ ⇌ glyoxylate + H+ + NADH | cytosol | 1.1.1.26 | - | -
glyoxalate carboligase | 2 glyoxylate + H+ → 2-Hydroxy-3-oxopropanoate + CO2 | cytosol | 4.1.1.47 | - | -
tartronate semialdehyde reductase | 2-Hydroxy-3-oxopropanoate + H+ + NADH ⇌ D-glycerate + NAD+ | cytosol | 1.1.1.60 | - | -
Phosphoglycolate Phosphatase | 2-phosphonatoglycolate(3-) + H2O → glycolate + phosphate | cytosol | 3.1.3.18 | 6666666.58932.peg.1573 | -

Subsystem: Glyoxylate and dicarboxylate metabolism